Pathway: cholesterol ester storage disease pathway
Species: Mus musculus
Database: Rat Genome Database Pathway Ontology annotations
Description: An autosomal recessive condition due to defects in the acid lipase gene.
Identifier: PW:0002347
Parent terms: is a lysosomal storage disease pathway; is a inborn error of lipid metabolism pathway
Child terms with annotated genes: Wolman disease pathway (22)
Evidence codes: ISO sequence orthology

Genes annotated directly: ISO from SMPDB (22):
Acat2, Cyp51, Dhcr24, Ebp, Fdft1, Fdps, Ggps1, Hmgcr, Hmgcs1, Hsd17b7, Idi1, Lipa, Lss, Msmo1, Mvd, Mvk, Nsdhl, Pmvk, Sc5d, Soat1, Sqle, Tm7sf2
